A KEGG organism pathway
Organism: Deinococcus radiopugnans (Prokaryotes > Bacteria > Deinococcota > Deinococcus)
Projected from a reference pathway through KEGG orthologs, so not all of it need apply to this organism.

Reaction sequence 1:
1) Chorismate => Anthranilate. Chorismate + Ammonia <=> Anthranilate + Pyruvate + H2O (R00985, EC 4.1.3.27). Catalysed by anthranilate synthase component I: QR90_02320; anthranilate synthase component II: QR90_02330. Alternatively: Chorismate + L-Glutamine <=> Anthranilate + Pyruvate + L-Glutamate (R00986, EC 4.1.3.27). Catalysed by anthranilate synthase component I: QR90_02320; anthranilate synthase component II: QR90_02330.
2) Anthranilate <=> N-(5-Phospho-D-ribosyl)anthranilate. N-(5-Phospho-D-ribosyl)anthranilate + Diphosphate <=> Anthranilate + 5-Phospho-alpha-D-ribose 1-diphosphate (R01073, EC 2.4.2.18). Catalysed by anthranilate phosphoribosyltransferase: QR90_02335.
3) N-(5-Phospho-D-ribosyl)anthranilate <=> 1-(2-Carboxyphenylamino)-1-deoxy-D-ribulose 5-phosphate (R03509, EC 5.3.1.24). Catalysed by phosphoribosylanthranilate isomerase: QR90_14480; phosphoribosyl isomerase A: QR90_08120.
4) 1-(2-Carboxyphenylamino)-1-deoxy-D-ribulose 5-phosphate <=> Indoleglycerol phosphate. 1-(2-Carboxyphenylamino)-1-deoxy-D-ribulose 5-phosphate <=> Indoleglycerol phosphate + CO2 + H2O (R03508, EC 4.1.1.48). Catalysed by indole-3-glycerol phosphate synthase: QR90_02700.
5) Indoleglycerol phosphate <=> L-Tryptophan. L-Serine + Indoleglycerol phosphate <=> L-Tryptophan + D-Glyceraldehyde 3-phosphate + H2O (R02722, EC 4.2.1.20). Catalysed by tryptophan synthase alpha chain: QR90_11695; tryptophan synthase beta chain: QR90_11700.

Reaction sequence 2 (genes listed for only part of it):
1) Phosphoenolpyruvate + D-Erythrose 4-phosphate => 2-Dehydro-3-deoxy-D-arabino-heptonate 7-phosphate. Phosphoenolpyruvate + D-Erythrose 4-phosphate + H2O <=> 2-Dehydro-3-deoxy-D-arabino-heptonate 7-phosphate + Orthophosphate (R01826, EC 2.5.1.54). Catalysed by 3-deoxy-7-phosphoheptulonate synthase: QR90_03485; 3-deoxy-7-phosphoheptulonate synthase / chorismate mutase: QR90_09380.
2) 2-Dehydro-3-deoxy-D-arabino-heptonate 7-phosphate => 3-Dehydroquinate. 2-Dehydro-3-deoxy-D-arabino-heptonate 7-phosphate <=> 3-Dehydroquinate + Orthophosphate (R03083, EC 4.2.3.4). Catalysed by 3-dehydroquinate synthase: aroB (QR90_00165), aroB (QR90_05325).
3) 3-Dehydroquinate <=> 3-Dehydroshikimate. 3-Dehydroquinate <=> 3-Dehydroshikimate + H2O (R03084, EC 4.2.1.10). Catalysed by 3-dehydroquinate dehydratase II: QR90_05310.
4) 3-Dehydroshikimate <=> Shikimate. Reaction R02413. No gene is listed for this step.
5) Shikimate => Shikimate 3-phosphate. ATP + Shikimate <=> ADP + Shikimate 3-phosphate (R02412, EC 2.7.1.71). Catalysed by shikimate kinase: QR90_05330.
6) Shikimate 3-phosphate <=> 5-O-(1-Carboxyvinyl)-3-phosphoshikimate. Phosphoenolpyruvate + Shikimate 3-phosphate <=> Orthophosphate + 5-O-(1-Carboxyvinyl)-3-phosphoshikimate (R03460, EC 2.5.1.19). Catalysed by 3-phosphoshikimate 1-carboxyvinyltransferase: QR90_10110.
7) 5-O-(1-Carboxyvinyl)-3-phosphoshikimate => Chorismate. 5-O-(1-Carboxyvinyl)-3-phosphoshikimate <=> Chorismate + Orthophosphate (R01714, EC 4.2.3.5). Catalysed by chorismate synthase: QR90_05335.

Further reactions:
Chorismate <=> Prephenate (R01715, EC 5.4.99.5). Catalysed by 3-deoxy-7-phosphoheptulonate synthase / chorismate mutase: QR90_09380.
Prephenate => Phenylpyruvate. Prephenate <=> Phenylpyruvate + H2O + CO2 (R01373, EC 4.2.1.51). Catalysed by prephenate dehydratase: QR90_07625.
Phenylpyruvate <=> L-Phenylalanine. L-Phenylalanine + 2-Oxoglutarate <=> Phenylpyruvate + L-Glutamate (R00694, EC 2.6.1.1, 2.6.1.9). Catalysed by aspartate aminotransferase: QR90_04145; histidinol-phosphate aminotransferase: QR90_04805.
Prephenate <=> 3-(4-Hydroxyphenyl)pyruvate. Prephenate + NAD+ <=> 3-(4-Hydroxyphenyl)pyruvate + CO2 + NADH + H+ (R01728, EC 1.3.1.12). Catalysed by prephenate dehydrogenase: QR90_03610.
3-(4-Hydroxyphenyl)pyruvate <=> L-Tyrosine. L-Tyrosine + 2-Oxoglutarate <=> 3-(4-Hydroxyphenyl)pyruvate + L-Glutamate (R00734, EC 2.6.1.1, 2.6.1.9). Catalysed by aspartate aminotransferase: QR90_04145; histidinol-phosphate aminotransferase: QR90_04805.
L-Arogenate => L-Phenylalanine. L-Arogenate <=> L-Phenylalanine + H2O + CO2 (R00691, EC 4.2.1.51). Catalysed by prephenate dehydratase: QR90_07625.
Indoleglycerol phosphate <=> Indole. Indoleglycerol phosphate <=> Indole + D-Glyceraldehyde 3-phosphate (R02340, EC 4.2.1.20). Catalysed by tryptophan synthase alpha chain: QR90_11695; tryptophan synthase beta chain: QR90_11700.
Indole => L-Tryptophan. L-Serine + Indole <=> L-Tryptophan + H2O (R00674, EC 4.2.1.20). Catalysed by tryptophan synthase alpha chain: QR90_11695; tryptophan synthase beta chain: QR90_11700.

Name of this pathway: Phenylalanine, tyrosine and tryptophan biosynthesis - Deinococcus radiopugnans
KEGG pathway dsw00400
Class: Metabolism > Amino acid metabolism

Modules complete in this genome:
Tryptophan biosynthesis, chorismate => tryptophan (M00023)
